N(7)-methylguanine-tRNA biosynthesis in Iodobacter fluviatilis

Class: tRNA modification. Proteins placed by automatic annotation (unreviewed entries).

Member: tRNA (guanine(46)-N(7))-methyltransferase (EC 2.1.1.33). Genes: trmB (C1H71_13135, A0A7G3GB15)
  guanosine(46) in tRNA + S-adenosyl-L-methionine = N(7)-methylguanosine(46) in tRNA + S-adenosyl-L-homocysteine [RHEA:42708]
